A KEGG organism pathway
Organism: Kolteria novifilia (Prokaryotes > Bacteria > Planctomycetota > Kolteria)
Genes are placed on KEGG's reference pathway by orthology. The organism may not use every step.
Only part of this genome's gene assignments is listed here.

## Reaction sequence 1 (genes listed for only part of it)
1) Pantothenate => D-4'-Phosphopantothenate. ATP + Pantothenate <=> ADP + D-4'-Phosphopantothenate (R03018, EC 2.7.1.33). Catalysed by type III pantothenate kinase: coaX (Pan216_39960).
2) D-4'-Phosphopantothenate => (R)-4'-Phosphopantothenoyl-L-cysteine. Reaction R04230 or R04231.
3) (R)-4'-Phosphopantothenoyl-L-cysteine => Pantetheine 4'-phosphate. Reaction R03269.
4) Pantetheine 4'-phosphate <=> Dephospho-CoA. ATP + Pantetheine 4'-phosphate <=> Diphosphate + Dephospho-CoA (R03035, EC 2.7.7.3). Catalysed by pantetheine-phosphate adenylyltransferase: coaD (Pan216_36360).
5) Dephospho-CoA => CoA. ATP + Dephospho-CoA <=> ADP + CoA (R00130, EC 2.7.1.24). Catalysed by dephospho-CoA kinase: coaE (Pan216_47010).

## Reaction sequence 2 (genes listed for only part of it)
1) L-Valine <=> 3-Methyl-2-oxobutanoic acid. L-Valine + 2-Oxoglutarate <=> 3-Methyl-2-oxobutanoic acid + L-Glutamate (R01214, EC 2.6.1.42). Catalysed by branched-chain amino acid aminotransferase: ilvE_1 (Pan216_56090), ilvE_2 (Pan216_56160).
2) 3-Methyl-2-oxobutanoic acid => 2-Dehydropantoate. 5,10-Methylenetetrahydrofolate + 3-Methyl-2-oxobutanoic acid + H2O <=> Tetrahydrofolate + 2-Dehydropantoate (R01226, EC 2.1.2.11). Catalysed by 3-methyl-2-oxobutanoate hydroxymethyltransferase: panB (Pan216_31890).
3) 2-Dehydropantoate <=> (R)-Pantoate. Reaction R02472.
4) New starting compound: L-Aspartate => beta-Alanine. L-Aspartate <=> beta-Alanine + CO2 (R00489, EC 4.1.1.11). Catalysed by aspartate 1-decarboxylase: panD (Pan216_32210).
5) (R)-Pantoate + beta-Alanine => Pantothenate. ATP + (R)-Pantoate + beta-Alanine <=> AMP + Diphosphate + Pantothenate (R02473, EC 6.3.2.1). Catalysed by pantoate--beta-alanine ligase: panC (Pan216_32200).

## Further reactions
- 3-Aminopropanal => beta-Alanine. 3-Aminopropanal + NAD+ + H2O <=> beta-Alanine + NADH + H+ (R00904, EC 1.2.1.3). Catalysed by aldehyde dehydrogenase (NAD+): betB (Pan216_44850).
- CoA + Apo-[acyl-carrier protein] => Acyl-carrier protein + Adenosine 3',5'-bisphosphate. CoA + Apo-[acyl-carrier protein] <=> Adenosine 3',5'-bisphosphate + Acyl-carrier protein (R01625, EC 2.7.8.7, 2.7.8.-). Catalysed by holo-[acyl-carrier protein] synthase: acpS (Pan216_42310); 4'-phosphopantetheinyl transferase: psf-1 (Pan216_01950).
- Pyruvate => (S)-2-Acetolactate. (S)-2-Acetolactate + CO2 <=> 2 Pyruvate (R00226, EC 2.2.1.6). Catalysed by acetolactate synthase I/III small subunit: ilvH (Pan216_36230).
- (S)-2-Acetolactate => (R)-2,3-Dihydroxy-3-methylbutanoate. (R)-2,3-Dihydroxy-3-methylbutanoate + NADP+ <=> (S)-2-Acetolactate + NADPH + H+ (R04439, EC 1.1.1.86). Catalysed by ketol-acid reductoisomerase: ilvC_1 (Pan216_19340), ilvC_2 (Pan216_36220).
- (R)-2,3-Dihydroxy-3-methylbutanoate => 3-Methyl-2-oxobutanoic acid. (R)-2,3-Dihydroxy-3-methylbutanoate <=> 3-Methyl-2-oxobutanoic acid + H2O (R04441, EC 4.2.1.9). Catalysed by dihydroxy-acid dehydratase: ilvD_1 (Pan216_00150), ilvD_2 (Pan216_46270).
- Pantetheine => Pantetheine 4'-phosphate. ATP + Pantetheine <=> ADP + Pantetheine 4'-phosphate (R02971, EC 2.7.1.33). Catalysed by type III pantothenate kinase: coaX.
- N-((R)-Pantothenoyl)-L-cysteine => (R)-4'-Phosphopantothenoyl-L-cysteine. ATP + N-((R)-Pantothenoyl)-L-cysteine <=> ADP + (R)-4'-Phosphopantothenoyl-L-cysteine (R04391, EC 2.7.1.33). Catalysed by type III pantothenate kinase: coaX.

This pathway is Pantothenate and CoA biosynthesis - Kolteria novifilia.
KEGG pathway knv00770
Class: Metabolism > Metabolism of cofactors and vitamins

## Modules complete in this genome
- Valine/isoleucine biosynthesis, pyruvate => valine / 2-oxobutanoate => isoleucine (M00019)
- Coenzyme A biosynthesis, pantothenate => CoA (M00120)
